# Multi-process regulation > UPR (Unfolded Protein Response) signalling > S1P/S2P-bZIP17/28 pathway

Organism: Coffea canephora
Source: MapMan bin assignment (PLAZA 5.0)

Multi-process regulation > UPR (Unfolded Protein Response) signalling > S1P/S2P-bZIP17/28 pathway > transcription factor protease (S1P) (1):
- Cc06_g09760

Multi-process regulation > UPR (Unfolded Protein Response) signalling > S1P/S2P-bZIP17/28 pathway > transcription factor protease (S2P) (1):
Cc09_g04480

Multi-process regulation > UPR (Unfolded Protein Response) signalling > S1P/S2P-bZIP17/28 pathway > transcription factor (bZIP17/28) (1):
Cc06_g20180

Multi-process regulation > UPR (Unfolded Protein Response) signalling > S1P/S2P-bZIP17/28 pathway > regulatory co-chaperone (BAG7) (1):
- Cc02_g04200

Identifier: 27.11.2
Parent bin: Multi-process regulation > UPR (Unfolded Protein Response) signalling
Child terms with annotated genes: Multi-process regulation > UPR (Unfolded Protein Response) signalling > S1P/S2P-bZIP17/28 pathway > transcription factor protease (S1P) (1); Multi-process regulation > UPR (Unfolded Protein Response) signalling > S1P/S2P-bZIP17/28 pathway > transcription factor protease (S2P) (1); Multi-process regulation > UPR (Unfolded Protein Response) signalling > S1P/S2P-bZIP17/28 pathway > transcription factor (bZIP17/28) (1); Multi-process regulation > UPR (Unfolded Protein Response) signalling > S1P/S2P-bZIP17/28 pathway > regulatory co-chaperone (BAG7) (1)
